CMP-3-deoxy-D-manno-octulosonate biosynthesis in Paraprevotella xylaniphila YIT 11841

Class: Nucleotide-sugar biosynthesis. Proteins placed by automatic annotation (unreviewed entries).

Sub-pathway: CMP-3-deoxy-D-manno-octulosonate from 3-deoxy-D-manno-octulosonate and CTP
Step 1 of 1: 3-deoxy-manno-octulosonate cytidylyltransferase (EC 2.7.7.38). Genes: kdsB (HMPREF9442_02857, F3QXC2)
  3-deoxy-alpha-D-manno-oct-2-ulosonate + CTP = CMP-3-deoxy-beta-D-manno-octulosonate + diphosphate [RHEA:23448]
